Organism: Macaca mulatta

Ligands in cell-cell communication lists:
NPY (Pro-neuropeptide Y): listed by ConnectomeDB2025; inferred from the human pair; PMID 15966750, 7559383, 7592910, 8632753
PPY (Pancreatic polypeptide): listed by ConnectomeDB2025; inferred from the human pair; PMID 15966750
PYY: listed by ConnectomeDB2025; inferred from the human pair; PMID 11408607, 7592910, 8632753

Receptor: NPY2R
Protein name: Neuropeptide Y receptor type 2